# Cpa5
Organism: Rattus norvegicus (translated from human by orthology)
Evidence: text mining, prediction, high-throughput screens or automatic expansion of pathway diagrams; not curated as such by hand
Identifier: Q5U2W3

Text-mined or predicted regulation:
- Transcription factors without a cited paper, each regulates transcription of Cpa5: A0A0A0MY02, Zc3h8 [ReMap, DoRothEA confidence D]; Egr1, Fos, Foxa1, Tfap2c, Tp53, Zfp263 [PAZAR, DoRothEA confidence D]